Phospholipid metabolism in Apostichopus japonicus

Class: Lipid metabolism. Proteins placed by automatic annotation (unreviewed entries).

Other members. Genes: BSL78_29368 (A0A2G8JDI8), BSL78_21061 (A0A2G8K279), BSL78_08412 (A0A2G8L383)
